# Steroid degradation - Citrobacter pasteurii
KEGG pathway cpar00984
Organism: Citrobacter pasteurii (Prokaryotes > Bacteria > Enterobacteria > Citrobacter)
Derived from the reference map by orthology, which does not show that the pathway is active here.
Class: Metabolism > Xenobiotics biodegradation and metabolism

## Reactions
- 3-[(3aS,4S,5R,7aS)-5-Hydroxy-7a-methyl-1-oxooctahydro-1H-inden-4-yl]-3-oxopropanoyl-CoA => Acetyl-CoA + (3aS,4S,5R,7aS)-5-Hydroxy-7a-methyl-1-oxooctahydro-1H-indene-4-carboxyl-CoA. 3-[(3aS,4S,5R,7aS)-5-Hydroxy-7a-methyl-1-oxooctahydro-1H-inden-4-yl]-3-oxopropanoyl-CoA + CoA <=> (3aS,4S,5R,7aS)-5-Hydroxy-7a-methyl-1-oxooctahydro-1H-indene-4-carboxyl-CoA + Acetyl-CoA (R13479, EC 2.3.1.16). Catalysed by acetyl-CoA acyltransferase: fadI (CUC49_12190), fadA (CUC49_19805).
- 9-Carboxy-6-methyl-3,7-dioxononanoyl-CoA => Acetyl-CoA + 7-Carboxy-4-methyl-5-oxoheptanoyl-CoA. 9-Carboxy-6-methyl-3,7-dioxononanoyl-CoA + CoA <=> 7-Carboxy-4-methyl-5-oxoheptanoyl-CoA + Acetyl-CoA (R13483, EC 2.3.1.16). Catalysed by acetyl-CoA acyltransferase: fadI, fadA.
- 3,24-Dioxocholest-4-en-26-oyl-CoA => Propanoyl-CoA + 3-Oxochol-4-en-24-oyl-CoA. 3,24-Dioxocholest-4-en-26-oyl-CoA + CoA <=> 3-Oxochol-4-en-24-oyl-CoA + Propanoyl-CoA (R13467, EC 2.3.1.16). Catalysed by acetyl-CoA acyltransferase: fadI, fadA.
- 3,22-Dioxochol-4-en-24-oyl-CoA => Acetyl-CoA + 3-Oxopregnene-20-carboxyl-CoA. 3,22-Dioxochol-4-en-24-oyl-CoA + CoA <=> 3-Oxopregnene-20-carboxyl-CoA + Acetyl-CoA (R13471, EC 2.3.1.16). Catalysed by acetyl-CoA acyltransferase: fadI, fadA.
